# Pyrimidine metabolism - Allochromatium vinosum
KEGG pathway alv00240
Organism: Allochromatium vinosum (Prokaryotes > Bacteria > other Gammaproteobacteria > Allochromatium)
Projected from a reference pathway through KEGG orthologs, so not all of it need apply to this organism.
Class: Metabolism > Nucleotide metabolism

## Pyrimidine ribonucleotide biosynthesis, UMP => UDP/UTP,CDP/CTP (module M00052, complete in this genome)
Step 1: UMP <=> UDP. ATP + UMP <=> ADP + UDP (R00158, EC 2.7.4.22). Catalysed by uridylate kinase: Alvin_2046.
Step 2: UDP <=> UTP. ATP + UDP <=> ADP + UTP (R00156, EC 2.7.4.6). Catalysed by nucleoside-diphosphate kinase: Alvin_1280.
Step 3: UTP => CTP. ATP + UTP + Ammonia <=> ADP + Orthophosphate + CTP (R00571, EC 6.3.4.2). Catalysed by CTP synthase: Alvin_0389. Alternatively: ATP + UTP + L-Glutamine + H2O <=> ADP + Orthophosphate + CTP + L-Glutamate (R00573, EC 6.3.4.2). Catalysed by CTP synthase: Alvin_0389.
Step 4: CTP <=> CDP. ATP + CDP <=> ADP + CTP (R00570, EC 2.7.4.6). Catalysed by nucleoside-diphosphate kinase: Alvin_1280.

## De novo pyrimidine biosynthesis, glutamine (+ PRPP) => UMP (module M00051, partly present)
Step 1: L-Glutamine => Carbamoyl phosphate. 2 ATP + L-Glutamine + HCO3- + H2O <=> 2 ADP + Orthophosphate + L-Glutamate + Carbamoyl phosphate (R00575, EC 6.3.5.5). Catalysed by carbamoyl-phosphate synthase large subunit: Alvin_0712; carbamoyl-phosphate synthase small subunit: Alvin_0711.
Step 2: Carbamoyl phosphate => N-Carbamoyl-L-aspartate. Carbamoyl phosphate + L-Aspartate <=> Orthophosphate + N-Carbamoyl-L-aspartate (R01397, EC 2.1.3.2). Catalysed by aspartate carbamoyltransferase catalytic subunit: Alvin_0203.
Step 3: N-Carbamoyl-L-aspartate <=> (S)-Dihydroorotate. (S)-Dihydroorotate + H2O <=> N-Carbamoyl-L-aspartate (R01993, EC 3.5.2.3). Catalysed by dihydroorotase: Alvin_0204, Alvin_1132.
Step 4: (S)-Dihydroorotate <=> Orotate. (S)-Dihydroorotate + Fumarate <=> Orotate + Succinate (R01867, EC 1.3.98.1). Catalysed by dihydroorotate dehydrogenase (fumarate): Alvin_0263. Alternatively: (S)-Dihydroorotate + Quinone <=> Orotate + Hydroquinone (R01868, EC 1.3.5.2). Catalysed by dihydroorotate dehydrogenase: Alvin_2722.
Step 5: Orotate + 5-Phospho-alpha-D-ribose 1-diphosphate <=> Orotidine 5'-phosphate. Orotidine 5'-phosphate + Diphosphate <=> Orotate + 5-Phospho-alpha-D-ribose 1-diphosphate (R01870, EC 2.4.2.10). Catalysed by orotate phosphoribosyltransferase: Alvin_3034.
Step 6: Orotidine 5'-phosphate => UMP. Orotidine 5'-phosphate <=> UMP + CO2 (R00965, EC 4.1.1.23). Catalysed by orotidine-5'-phosphate decarboxylase: Alvin_2289.

## Further reactions
dUDP <=> dUTP. ATP + dUDP <=> ADP + dUTP (R02331, EC 2.7.4.6). Catalysed by nucleoside-diphosphate kinase: Alvin_1280.
dTDP <=> dTTP. ATP + dTDP <=> ADP + dTTP (R02093, EC 2.7.4.6). Catalysed by nucleoside-diphosphate kinase: Alvin_1280.
dTTP => dTMP. dTTP + H2O <=> dTMP + Diphosphate (R11323, EC 3.6.1.9, 3.6.1.-). Catalysed by nucleoside triphosphate diphosphatase: Alvin_2771; nucleoside triphosphate pyrophosphatase: Alvin_2524.
UTP => UMP. UTP + H2O <=> UMP + Diphosphate (R00662, EC 3.6.1.9, 3.6.1.-). Catalysed by nucleoside triphosphate diphosphatase: Alvin_2771; nucleoside triphosphate pyrophosphatase: Alvin_2524.
CTP => CMP. CTP + H2O <=> CMP + Diphosphate (R00515, EC 3.6.1.9, 3.6.1.-). Catalysed by nucleoside triphosphate diphosphatase: Alvin_2771; nucleoside triphosphate pyrophosphatase: Alvin_2524.
CMP <=> CDP. ATP + CMP <=> ADP + CDP (R00512, EC 2.7.4.25). Catalysed by CMP/dCMP kinase: Alvin_1646.
dCDP <=> dCTP. ATP + dCDP <=> ADP + dCTP (R02326, EC 2.7.4.6). Catalysed by nucleoside-diphosphate kinase: Alvin_1280.
dCMP <=> dCDP. ATP + dCMP <=> ADP + dCDP (R01665, EC 2.7.4.25). Catalysed by CMP/dCMP kinase: Alvin_1646.
2'-Deoxy-5-hydroxymethylcytidine-5'-diphosphate => 2'-Deoxy-5-hydroxymethylcytidine-5'-triphosphate. 2'-Deoxy-5-hydroxymethylcytidine-5'-diphosphate + ATP <=> 2'-Deoxy-5-hydroxymethylcytidine-5'-triphosphate + ADP (R00139, EC 2.7.4.6). Catalysed by nucleoside-diphosphate kinase: Alvin_1280.

## Other genes on the map
Alvin_2303: 5 nucleotidase deoxy cytosolic type

## Modules complete in this genome
Pyrimidine ribonucleotide biosynthesis, UMP => UDP/UTP,CDP/CTP (M00052)
Deoxyribonucleotide biosynthesis, ADP/GDP/CDP/UDP => dATP/dGTP/dCTP/dUTP (M00053)
Pyrimidine deoxyribonucleotide biosynthesis, UDP => dTTP (M00938)
